Organism: Malassezia globosa CBS 7966. Proteins placed by automatic annotation (unreviewed entries).

Sub-pathway: 2-oxobutanoate from L-threonine
Step 1 of 1: threonine ammonia-lyase (EC 4.3.1.19). Genes: MGL_1583 (A8PY36)
  L-threonine = 2-oxobutanoate + NH4(+) [RHEA:22108]

Sub-pathway: L-isoleucine from 2-oxobutanoate
Step 1 of 4: acetolactate synthase (EC 2.2.1.6). Genes: MGL_1375 (A8PX99)
  2 pyruvate + H(+) = (2S)-2-acetolactate + CO2 [RHEA:25249]
Step 2 of 4: ketol-acid reductoisomerase (NADP(+)) (EC 1.1.1.86); ketol-acid reductoisomerase [NAD(P)(+)] (EC 1.1.1.383). Genes: MGL_3299 (A8Q731)
  (2R)-2,3-dihydroxy-3-methylbutanoate + NADP(+) = (2S)-2-acetolactate + NADPH + H(+) [RHEA:22068]
  (2R,3R)-2,3-dihydroxy-3-methylpentanoate + NADP(+) = (S)-2-ethyl-2-hydroxy-3-oxobutanoate + NADPH + H(+) [RHEA:13493]
Step 3 of 4: dihydroxy-acid dehydratase (EC 4.2.1.9). Genes: MGL_3741 (A8QAI2)
  (2R,3R)-2,3-dihydroxy-3-methylpentanoate = (S)-3-methyl-2-oxopentanoate + H2O [RHEA:27694]
  (2R)-2,3-dihydroxy-3-methylbutanoate = 3-methyl-2-oxobutanoate + H2O [RHEA:24809]

Not placed at a step:
Other members. Genes: MGL_0660 (A8PUD2)

Pathway: L-isoleucine biosynthesis (amino-acid biosynthesis) in Malassezia globosa CBS 7966.
